Organism: Qiania dongpingensis. Proteins placed by automatic annotation (unreviewed entries).

Other members. Genes: lspA (H9Q78_01160, A0A7G9G4T0)

Pathway: lipoprotein biosynthesis (signal peptide cleavage) (protein modification) in Qiania dongpingensis.
